Organism: Oryza sativa Kitaake
Source: MapMan bin assignment (PLAZA 5.0)

Genes assigned to this bin (2):
- OsKitaake01g184400
- OsKitaake03g088600

MapMan bin: Protein homeostasis > ubiquitin-proteasome system > 26S proteasome > 19S regulatory particle > non-ATPase components > regulatory component RPN9
Identifier: 19.2.5.2.2.8
Parent bin: Protein homeostasis > ubiquitin-proteasome system > 26S proteasome > 19S regulatory particle > non-ATPase components
